Organism: Cucumis sativus L.
Source: MapMan bin assignment (PLAZA 5.0)

Genes assigned to this bin (30):
CsaV3_2G014820, CsaV3_7G000120, CsaV3_UNG218460, CsaV3_3G018640, CsaV3_2G014810, CsaV3_6G032400, CsaV3_7G006220, CsaV3_5G035110, CsaV3_7G007650, CsaV3_2G014830, CsaV3_7G000100, CsaV3_5G025120, CsaV3_7G006670, CsaV3_5G017240, CsaV3_4G037360, CsaV3_7G000090, CsaV3_2G033050, CsaV3_5G035120, CsaV3_1G014810, CsaV3_3G030360, CsaV3_1G030030, CsaV3_3G030350, CsaV3_5G039240, CsaV3_5G004760, CsaV3_7G006690,
CsaV3_2G028820, CsaV3_7G006680, CsaV3_6G049820, CsaV3_5G035100, CsaV3_6G001080

MapMan bin: Enzyme classification > EC_1 oxidoreductases > EC_1.3 oxidoreductase acting on CH-CH group of donor
Identifier: 50.1.3
Parent bin: Enzyme classification > EC_1 oxidoreductases
